Organism: Schleiferilactobacillus shenzhenensis LY-73. Proteins placed by automatic annotation (unreviewed entries).

Member: D-alanine--[D-alanyl-carrier protein] ligase (EC 6.2.1.54). Genes: dltA (L248_2512, U4TMK7)
  holo-[D-alanyl-carrier protein] + D-alanine + ATP = D-alanyl-[D-alanyl-carrier protein] + AMP + diphosphate [RHEA:55132]
Other members. Genes: dltC (L248_2514, U4TKR9), dltB (L248_2513, U4TPS0), dltD (L248_2515, U4TVL8)

Pathway: lipoteichoic acid biosynthesis (cell wall biogenesis) in Schleiferilactobacillus shenzhenensis LY-73.
